Omega-3 / omega-6 fatty acid synthesis
Organism: Sus scrofa. WikiPathways WP4723.
This pathway was inferred from Mus musculus pathway [WP4350_106336.gpml] with a 94.0% conversion rate.
Classified as: amino acid metabolic pathway; fatty acid elongation pathway; fatty acid metabolic pathway; fatty acid omega degradation pathway; unsaturated fatty acid biosynthetic pathway

This pathway is inspired by the Lipidmaps>Omega-3 and omega-6 fatty acids) [1].
Omega-3 and omega-6 FAs (Fatty acids) are important fats obtained from diet, and are both polyunsaturated (indicating many double bonds in the lipid tail).The position of the double bond is given in the name of the lipid, for example 22:2(13Z,16Z) means a tail length of 22 carbons, with 2 double bond. One double bond is at the 13 Carbon, the second on the 16th.This number is counted from the tail end of the lipid chain (indicating that the example lipid is a 22 - 16 = omega-6 FA).

Steps of the pathway (the order is not curated; it follows the arrows of the diagram):
1. Glycerophospholipids -> alpha-Linolenic acid (catalysed by (PLA2G5, PLA2G6, PLA2G4A, PLA2G4B))
2. Glycerophospholipids -> Linoleic acid (catalysed by (PLA2G5, PLA2G6, PLA2G4A, PLA2G4B))
3. Glycerophospholipids -> Arachidonic acid (catalysed by (PLA2G5, PLA2G6, PLA2G4A, PLA2G4B))
4. alpha-Linolenic acid -> CoA(18:3(9Z,12Z,15Z)) (catalysed by (ACSL1, ACSL3, ACSL4))
5. CoA(18:3(9Z,12Z,15Z)) -> CoA(18:4(6Z,9Z,12Z,15Z)) (catalysed by FADS2)
6. CoA(18:3(9Z,12Z,15Z)) -> CoA(20:3(11Z,14Z,17Z)) (dashed line; Multistep process (as indicated in original LipidMaps PW))
7. CoA(18:4(6Z,9Z,12Z,15Z)) -> Stearidonic acid
8. CoA(18:4(6Z,9Z,12Z,15Z)) -> CoA(20:4(8Z,11Z,14Z,17Z)) (catalysed by (ELOVL2, ELOVL5))
9. CoA(20:4(8Z,11Z,14Z,17Z)) -> CoA(20:5) (catalysed by FADS1)
10. CoA(20:4(8Z,11Z,14Z,17Z)) -> 20:4(8Z,11Z,14Z,17Z)
11. CoA(20:5) -> 20:5(5Z,8Z,11Z,14Z,17Z) (catalysed by (ACOT1, ACOT2))
12. CoA(20:5) -> CoA(22:5(7Z,10Z,13Z,16Z,19Z)) (catalysed by (ELOVL2, ELOVL5))
13. CoA(22:5(7Z,10Z,13Z,16Z,19Z)) -> CoA(22:6) (dashed line; Multistep process (as indicated in original LipidMaps PW))
14. CoA(22:5(7Z,10Z,13Z,16Z,19Z)) -> 22:5(7Z,10Z,13Z,16Z,19Z)
15. CoA(22:5(7Z,10Z,13Z,16Z,19Z)) -> CoA(24:5(9Z,12Z,15Z,18Z,21Z)) (catalysed by (ELOVL2, ELOVL5))
16. CoA(22:6) -> DHA
17. CoA(24:5(9Z,12Z,15Z,18Z,21Z)) -> CoA(24:6) (catalysed by FADS2)
18. CoA(24:5(9Z,12Z,15Z,18Z,21Z)) -> 24:5(9Z,12Z,15Z,18Z,21Z)
19. CoA(24:6) -> CoA(22:6) (catalysed by (ACOX1, ACOX3))
20. CoA(24:6) -> 24:6(6Z,9Z,12Z,15Z,18Z,21Z)
21. CoA(20:3(11Z,14Z,17Z)) -> CoA(20:4(8Z,11Z,14Z,17Z)) (catalysed by FADS2)
22. CoA(20:3(11Z,14Z,17Z)) -> 20:3(11Z,14Z,17Z)
23. Linoleic acid -> CoA(18:2(9Z,12Z)) (catalysed by (ACSL1, ACSL3, ACSL4))
24. CoA(18:2(9Z,12Z)) -> CoA(18:3(6Z,9Z,12Z)) (catalysed by FADS2)
25. CoA(18:2(9Z,12Z)) -> CoA(20:2(11Z,14Z)) (catalysed by (ELOVL2, ELOVL5))
26. CoA(18:3(6Z,9Z,12Z)) -> gamma-Linolenic acid (catalysed by (ACOT1, ACOT2))
27. CoA(18:3(6Z,9Z,12Z)) -> CoA(20:3(8Z,11Z,14Z)) (catalysed by (ELOVL2, ELOVL5))
28. CoA(20:3(8Z,11Z,14Z)) -> Arachidonoyl-CoA (catalysed by FADS1)
29. CoA(20:3(8Z,11Z,14Z)) -> Bishomo-gamma-linolenic acid
30. Arachidonoyl-CoA <-> Arachidonic acid
31. Arachidonoyl-CoA -> CoA(22:4) (catalysed by (ELOVL2, ELOVL5))
32. CoA(22:4) -> CoA(22:5(4Z,7Z,10Z,13Z,16Z)) (dashed line; Multistep process (as indicated in original LipidMaps PW))
33. CoA(22:4) -> 22:4(7Z,10Z,13Z,16Z)
34. CoA(22:4) -> CoA(24:4) (catalysed by (ELOVL2, ELOVL5))
35. CoA(22:5(4Z,7Z,10Z,13Z,16Z)) -> 22:5(4Z,7Z,10Z,13Z,16Z)
36. CoA(24:4) -> CoA(24:5(6Z,9Z,12Z,15Z,18Z)) (catalysed by FADS2)
37. CoA(24:4) -> 24:4(9Z,12Z,15Z,18Z)
38. CoA(24:5(6Z,9Z,12Z,15Z,18Z)) -> CoA(22:5(4Z,7Z,10Z,13Z,16Z)) (catalysed by (ACOX1, ACOX3))
39. CoA(24:5(6Z,9Z,12Z,15Z,18Z)) -> 24:5(6Z,9Z,12Z,15Z,18Z)
40. CoA(20:2(11Z,14Z)) -> 20:2(11Z,14Z)
41. CoA(20:2(11Z,14Z)) -> CoA(22:2(13Z,16Z)) (catalysed by (ELOVL2, ELOVL5))
42. CoA(22:2(13Z,16Z)) -> 22:2(13Z,16Z)
43. From the diet -> Linoleic acid (dashed line)
44. From the diet -> alpha-Linolenic acid (dashed line)

Gene products (13): FADS2, ACSL1, PLA2G5, PLA2G6, PLA2G4A, PLA2G4B, ACSL3, ACSL4, ELOVL2, ELOVL5, FADS1, ACOX1, ACOX3

Small molecules: Glycerophospholipids, Arachidonic acid, Linoleic acid, CoA(18:2(9Z,12Z)), CoA(18:3(6Z,9Z,12Z)), CoA(20:2(11Z,14Z)), CoA(20:3(8Z,11Z,14Z)), Arachidonoyl-CoA, gamma-Linolenic acid, CoA(22:4), CoA(24:4), 20:2(11Z,14Z), Bishomo-gamma-linolenic acid, CoA(22:5(4Z,7Z,10Z,13Z,16Z)), alpha-Linolenic acid, CoA(18:3(9Z,12Z,15Z)), CoA(18:4(6Z,9Z,12Z,15Z)), CoA(20:4(8Z,11Z,14Z,17Z)), CoA(20:5), CoA(22:5(7Z,10Z,13Z,16Z,19Z)), CoA(22:6), CoA(24:5(9Z,12Z,15Z,18Z,21Z)), CoA(24:6), DHA, 24:6(6Z,9Z,12Z,15Z,18Z,21Z), 24:5(9Z,12Z,15Z,18Z,21Z), 22:5(7Z,10Z,13Z,16Z,19Z), 20:5(5Z,8Z,11Z,14Z,17Z), 20:4(8Z,11Z,14Z,17Z), Stearidonic acid, 22:5(4Z,7Z,10Z,13Z,16Z), 22:4(7Z,10Z,13Z,16Z), 24:4(9Z,12Z,15Z,18Z), CoA(22:2(13Z,16Z)), 22:2(13Z,16Z), CoA(20:3(11Z,14Z,17Z)), 20:3(11Z,14Z,17Z), CoA(24:5(6Z,9Z,12Z,15Z,18Z)), 24:5(6Z,9Z,12Z,15Z,18Z)

Notes on components:
- Arachidonoyl-CoA: aka CoA(20:4)
- 20:2(11Z,14Z): aka 11,14-eicosadienoic acid
- Stearidonic acid: aka 5,8,11,14,17-eicosapentaenoic acid
- 22:2(13Z,16Z): aka 13,16-docodadienoic acid
- 20:3(11Z,14Z,17Z): AKA 11,14,17-eicosatrienoic acid
References:
- Dennis EA et al. (2010) A mouse macrophage lipidome. J Biol Chem. PMID 20923771